Glycosylphosphatidylinositol-anchor biosynthesis in Nonomuraea dietziae

Class: Glycolipid biosynthesis. Proteins placed by automatic annotation (unreviewed entries).

Other members. Genes: FHR33_005510 (A0A7W5V9J4)
